MapMan bin: Vesicle trafficking > ER export trafficking > Coat protein II (COPII) coatomer machinery > coat protein recruiting
Species: Zea mays
Database: MapMan bin assignment (PLAZA 5.0)
Identifier: 22.1.1.2
Parent bin: Vesicle trafficking > ER export trafficking > Coat protein II (COPII) coatomer machinery
Child terms with annotated genes: Vesicle trafficking > ER export trafficking > Coat protein II (COPII) coatomer machinery > coat protein recruiting > small GTPase (Sar1) (4); Vesicle trafficking > ER export trafficking > Coat protein II (COPII) coatomer machinery > coat protein recruiting > guanyl-nucleotide exchange factor (Sec12) (1); Vesicle trafficking > ER export trafficking > Coat protein II (COPII) coatomer machinery > coat protein recruiting > Sar1-GTPase-regulating protein (Sec16) (3)

Vesicle trafficking > ER export trafficking > Coat protein II (COPII) coatomer machinery > coat protein recruiting > small GTPase (Sar1) (4):
LOC100279736, Zm00001eb168590, LOC542172, LOC100283241

Vesicle trafficking > ER export trafficking > Coat protein II (COPII) coatomer machinery > coat protein recruiting > guanyl-nucleotide exchange factor (Sec12) (1):
- LOC100284345 (sec12-like protein 2)

Vesicle trafficking > ER export trafficking > Coat protein II (COPII) coatomer machinery > coat protein recruiting > Sar1-GTPase-regulating protein (Sec16) (3):
LOC100383190, LOC100383255, Zm00001eb229410
